Lipoprotein biosynthesis (N-acyl transfer) in Hoyosella altamirensis

Class: Protein modification. Proteins placed by automatic annotation (unreviewed entries).

Member: apolipoprotein N-acyltransferase (EC 2.3.1.269). Genes: lnt (FHU29_001665, A0A839RMS0)
  N-terminal S-1,2-diacyl-sn-glyceryl-L-cysteinyl-[lipoprotein] + a glycerophospholipid = N-acyl-S-1,2-diacyl-sn-glyceryl-L-cysteinyl-[lipoprotein] + a 2-acyl-sn-glycero-3-phospholipid + H(+) [RHEA:48228]
